Organism: Oryza sativa ssp. japonica
Source: MapMan bin assignment (PLAZA 5.0)

Genes assigned to this bin (1):
- LOC4340604 (DNA polymerase lambda-like)

MapMan bin: DNA damage response > DNA repair polymerase activities > DNA polymerase lambda (POLL)
Identifier: 14.2.4
Parent bin: DNA damage response > DNA repair polymerase activities
